Organism: Nocardia vermiculata. Proteins placed by automatic annotation (unreviewed entries).

Sub-pathway: 4-amino-2-methyl-5-diphosphomethylpyrimidine from 5-amino-1-(5-phospho-D-ribosyl)imidazole
Step 2 of 3: hydroxymethylpyrimidine kinase (EC 2.7.1.49); phosphooxymethylpyrimidine kinase (EC 2.7.4.7). Genes: thiD (HGA08_20485, A0A846XZE1)
  4-amino-5-hydroxymethyl-2-methylpyrimidine + ATP = 4-amino-2-methyl-5-(phosphooxymethyl)pyrimidine + ADP + H(+) [RHEA:23096]
  4-amino-2-methyl-5-(phosphooxymethyl)pyrimidine + ATP = 4-amino-2-methyl-5-(diphosphooxymethyl)pyrimidine + ADP [RHEA:19893]

Sub-pathway: thiamine phosphate from 4-amino-2-methyl-5-diphosphomethylpyrimidine and 4-methyl-5-(2-phosphoethyl)-thiazole
Step 1 of 1: thiamine phosphate synthase (EC 2.5.1.3). Genes: thiE (HGA08_20385, A0A846XZC4)
  4-methyl-5-(2-phosphooxyethyl)-thiazole + 4-amino-2-methyl-5-(diphosphooxymethyl)pyrimidine + H(+) = thiamine phosphate + diphosphate [RHEA:22328]
  2-(2-carboxy-4-methylthiazol-5-yl)ethyl phosphate + 4-amino-2-methyl-5-(diphosphooxymethyl)pyrimidine + 2 H(+) = thiamine phosphate + CO2 + diphosphate [RHEA:47848]
  2-[(2R,5Z)-2-carboxy-4-methylthiazol-5(2H)-ylidene]ethyl phosphate + 4-amino-2-methyl-5-(diphosphooxymethyl)pyrimidine + 2 H(+) = thiamine phosphate + CO2 + diphosphate [RHEA:47844]

Sub-pathway: thiamine diphosphate from thiamine phosphate
Step 1 of 1: thiamine-phosphate kinase (EC 2.7.4.16). Genes: thiL (HGA08_24870, A0A846Y2G2)
  thiamine phosphate + ATP = thiamine diphosphate + ADP [RHEA:15913]

Not placed at a step:
Member: pyridoxal kinase (EC 2.7.1.35). Genes: thiD (HGA08_14545, A0A846Y185)
  pyridoxal + ATP = pyridoxal 5'-phosphate + ADP + H(+) [RHEA:10224]
Member: glycine oxidase (EC 1.4.3.19). Genes: thiO (HGA08_20390, A0A846Y141)
  glycine + O2 + H2O = glyoxylate + H2O2 + NH4(+) [RHEA:11532]
Member: phosphomethylpyrimidine synthase (EC 4.1.99.17). Genes: thiC (HGA08_20500, A0A846Y7B7)
  5-amino-1-(5-phospho-beta-D-ribosyl)imidazole + S-adenosyl-L-methionine = 4-amino-2-methyl-5-(phosphooxymethyl)pyrimidine + CO + 5'-deoxyadenosine + formate + L-methionine + 3 H(+) [RHEA:24840]
Member: thiazole synthase (EC 2.8.1.10). Genes: thiG (HGA08_20400, A0A846Y799)
  [ThiS sulfur-carrier protein]-C-terminal-Gly-aminoethanethioate + 2-iminoacetate + 1-deoxy-D-xylulose 5-phosphate = [ThiS sulfur-carrier protein]-C-terminal Gly-Gly + 2-[(2R,5Z)-2-carboxy-4-methylthiazol-5(2H)-ylidene]ethyl phosphate + 2 H2O + H(+) [RHEA:26297]

Pathway: thiamine diphosphate biosynthesis (cofactor biosynthesis) in Nocardia vermiculata.
